Lipid metabolism > sphingolipid biosynthesis > serine C-palmitoyltransferase complex > catalytic subunit LCB2
Aquilegia oxysepala, MapMan bin assignment (PLAZA 5.0)

Identifier: 5.4.1.2
Parent bin: Lipid metabolism > sphingolipid biosynthesis > serine C-palmitoyltransferase complex

Genes assigned to this bin (2):
- Aqoxy3G01793
- Aqoxy4G02206
